One subsystem of Chlorella Ohadii GEM (fayazsoleymani/c_ohadii_GEM), a genome-scale metabolic model of Chlorella ohadii: 10 reactions and 8 genes.

1. pyruvate:ferredoxin oxidoreductase;pyruvate synthase;pyruvate-ferredoxin oxidoreductase;pyruvate ferredoxin oxidoreductase, EC 1.2.7.1
   CoA + pyruvate + 2 Oxidized-ferredoxins → acetyl-CoA + CO2 + H+ + 2 Reduced-ferredoxins  (cytoplasm)
   Genes: KAI7839640.1

2. 10-formyltetrahydrofolate hydrolase;formyltetrahydrofolate deformylase, EC 3.5.1.10
   FORMYL-THF-GLU-N + H2O → H+ + THF-GLU-N + formate  (mitochondrion)
   Genes: KAI7842471.1

3. serine hydroxymethyltransferase;5,10-methylenetetrahydrofolate:glycine hydroxymethyltransferase
   THF-GLU-N + L-serine → glycine + H2O + METHYLENE-THF-GLU-N  (mitochondrion)
   Genes: (KAI7836287.1 and KAI7846072.1) or KAI7844416.1 Closed in the default model.

4. serine hydroxymethyltransferase;5,10-methylenetetrahydrofolate:glycine hydroxymethyltransferase, EC 2.1.2.1
   glycine + H2O + METHYLENE-THF-GLU-N → THF-GLU-N + L-serine  (mitochondrion)
   Genes: (KAI7836287.1 and KAI7846072.1) or KAI7844416.1

5. RXN-15124
   2-aminoprop-2-enoate → 2-iminopropanoate  (cytoplasm)

6. methenyltetrahydrofolate cyclohydrolase;methenyl tetrahydrofolate cyclohydrolase;5,10-methenyl-tetrahydropteroyl-[gamma-Glu] 5-hydrolase (decyclizing);5,10-methenyltetrahydrofolate 5-hydrolase (decyclizing)
   H+ + FORMYL-THF-GLU-N → 5-10-METHENYL-THF-GLU-N + H2O  (cytoplasm)
   Genes: KAI7838192.1 and KAI7845704.1

7. NADP-dependent methylenetetrahydrofolate dehydrogenase;NADP+-dependent methylenetetrahydrofolate dehydrogenase;NADP-dependent methylene tetrahydrofolate dehydrogenase;5,10-methylenetetrahydrofolate:NADP+ oxidoreductase
   5-10-METHENYL-THF-GLU-N + NADPH → METHYLENE-THF-GLU-N + NADP+  (cytoplasm)
   Genes: KAI7838192.1 and KAI7845704.1

8. methenyltetrahydrofolate cyclohydrolase;methenyl tetrahydrofolate cyclohydrolase;5,10-methenyl-tetrahydropteroyl-[gamma-Glu] 5-hydrolase (decyclizing);5,10-methenyltetrahydrofolate 5-hydrolase (decyclizing)_mitochondrion
   FORMYL-THF-GLU-N + H+ → H2O + 5-10-METHENYL-THF-GLU-N  (mitochondrion)
   Genes: KAI7845206.1

9. NADP-dependent methylenetetrahydrofolate dehydrogenase;NADP+-dependent methylenetetrahydrofolate dehydrogenase;NADP-dependent methylene tetrahydrofolate dehydrogenase;5,10-methylenetetrahydrofolate:NADP+ oxidoreductase_mitochondrion
   NADPH + 5-10-METHENYL-THF-GLU-N → NADP+ + METHYLENE-THF-GLU-N  (mitochondrion)
   Genes: KAI7845206.1

10. serine hydroxymethyltransferase;5,10-methylenetetrahydrofolate:glycine hydroxymethyltransferase_cytoplasm
   L-serine + THF-GLU-N → glycine + METHYLENE-THF-GLU-N + H2O  (cytoplasm)
   Genes: KAI7836287.1 or KAI7844416.1 Closed in the default model.

Genes: KAI7839640.1, KAI7842471.1, KAI7838192.1, KAI7845704.1, KAI7836287.1, KAI7846072.1, KAI7844416.1, KAI7845206.1

Subsystem: purine nucleobases degradation II (anaerobic)